Organism: Canis familiaris

Inferred computationally, by protein orthology, from the curated human pathway; names of forms and residue numbers follow that pathway's proteins.

Steps in order:

Reaction 1: Progesterone Activation Of CatSper
Reaction: CatSper Channel [plasma membrane] + P4 [extracellular region] => Activated CatSper Channel [plasma membrane]
Where:
  CatSper Channel = complex of CatSper Channel Associated Protein, 3 CatSper Channel Protein
  CatSper Channel Associated Protein = any of CATSPERB, CATSPERG
  CatSper Channel Protein = any of CATSPER1, CATSPER2, CATSPER3, CATSPER4
  P4 = progesterone
  Activated CatSper Channel = complex of CatSper Channel Associated Protein, 3 CatSper Channel Protein, P4
References, PMID: 21412339, 21412338
Leads to: step 2

Reaction 2: CatSper Channel Mediated Calcium Transport
Reaction: Ca2+ [extracellular region] => Ca2+ [cytosol]
Catalysed by: Activated CatSper Channel [plasma membrane], calcium ion transmembrane transporter activity (active unit: CatSper Channel)
References, PMID: 17227845, 20648059, 11595941, 21412339, 23530196
Leads to: step 4, step 3

Reaction 3: Hv1 Mediated H+ Permeability
Reaction: H+ [cytoplasm] => H+ [extracellular region]
Catalysed by: HV1 Channel [plasma membrane], voltage-gated monoatomic cation channel activity
Where:
  HV1 Channel = complex of 2 HVCN1
References, PMID: 20144758

Reaction 4: Slo3 Potassium Transport
Reaction: K+ [cytosol] => K+ [extracellular region]
Catalysed by: Slo3 Channel [plasma membrane], potassium channel activity
Where:
  Slo3 Channel = complex of 3 KCNU1
References, PMID: 9452476, 17460039

Genes (8): CATSPER1, CATSPER2, CATSPER3, CATSPER4, CATSPERB, CATSPERG, HVCN1, KCNU1

Name of the pathway: Sperm Motility And Taxes
Reactome R-CFA-1300642; GO: sperm-egg recognition (GO:0035036)

Part of: Fertilization

References, PMID: 18725941, 22017176, 23453951